Organism: Alteribacillus persepolensis. Proteins placed by automatic annotation (unreviewed entries).

Sub-pathway: isopentenyl diphosphate from 1-deoxy-D-xylulose 5-phosphate
Step 1 of 6: 1-deoxy-D-xylulose-5-phosphate reductoisomerase (EC 1.1.1.267). Genes: dxr (SAMN05192534_101244, A0A1G7YR84)
  2-C-methyl-D-erythritol 4-phosphate + NADP(+) = 1-deoxy-D-xylulose 5-phosphate + NADPH + H(+) [RHEA:13717]
Step 2 of 6: 2-C-methyl-D-erythritol 4-phosphate cytidylyltransferase (EC 2.7.7.60). Genes: ispD (SAMN05192534_12013, A0A1G8HHT3)
  2-C-methyl-D-erythritol 4-phosphate + CTP + H(+) = 4-CDP-2-C-methyl-D-erythritol + diphosphate [RHEA:13429]
Step 3 of 6: 4-(cytidine 5'-diphospho)-2-C-methyl-D-erythritol kinase (EC 2.7.1.148). Genes: ispE (SAMN05192534_12225, A0A1G8HYZ7)
  4-CDP-2-C-methyl-D-erythritol + ATP = 4-CDP-2-C-methyl-D-erythritol 2-phosphate + ADP + H(+) [RHEA:18437]
Step 4 of 6: 2-C-methyl-D-erythritol 2,4-cyclodiphosphate synthase (EC 4.6.1.12). Genes: ispF (SAMN05192534_12014, A0A1G8HI98)
  4-CDP-2-C-methyl-D-erythritol 2-phosphate = 2-C-methyl-D-erythritol 2,4-cyclic diphosphate + CMP [RHEA:23864]
Step 5 of 6: (E)-4-hydroxy-3-methylbut-2-enyl-diphosphate synthase (flavodoxin) (EC 1.17.7.3). Genes: ispG (SAMN05192534_10681, A0A1G8CU00)
  (2E)-4-hydroxy-3-methylbut-2-enyl diphosphate + oxidized [flavodoxin] + H2O + 2 H(+) = 2-C-methyl-D-erythritol 2,4-cyclic diphosphate + reduced [flavodoxin] [RHEA:43604]
Step 6 of 6: 4-hydroxy-3-methylbut-2-enyl diphosphate reductase (EC 1.17.7.4). Genes: ispH (SAMN05192534_10666, A0A1G8CT86)
  isopentenyl diphosphate + 2 oxidized [2Fe-2S]-[ferredoxin] + H2O = (2E)-4-hydroxy-3-methylbut-2-enyl diphosphate + 2 reduced [2Fe-2S]-[ferredoxin] + 2 H(+) [RHEA:24488]
  dimethylallyl diphosphate + 2 oxidized [2Fe-2S]-[ferredoxin] + H2O = (2E)-4-hydroxy-3-methylbut-2-enyl diphosphate + 2 reduced [2Fe-2S]-[ferredoxin] + 2 H(+) [RHEA:24825]

Pathway: isopentenyl diphosphate biosynthesis via DXP pathway (isoprenoid biosynthesis) in Alteribacillus persepolensis.
